Organism: Gracilinema caldarium DSM 7334. Proteins placed by automatic annotation (unreviewed entries).

Sub-pathway: (S)-tetrahydrodipicolinate from L-aspartate
Step 1 of 4: aspartate kinase (EC 2.7.2.4). Genes: Spica_1546 (F8EZ98), Spica_0947 (F8F2I2)
  L-aspartate + ATP = 4-phospho-L-aspartate + ADP [RHEA:23776]
Step 1 of 4: aspartate kinase (EC 2.7.2.4); homoserine dehydrogenase (EC 1.1.1.3). Genes: Spica_1320 (F8F2S2)
  L-aspartate + ATP = 4-phospho-L-aspartate + ADP [RHEA:23776]
  L-homoserine + NAD(+) = L-aspartate 4-semialdehyde + NADH + H(+) [RHEA:15757]
  L-homoserine + NADP(+) = L-aspartate 4-semialdehyde + NADPH + H(+) [RHEA:15761]
Step 3 of 4: 4-hydroxy-tetrahydrodipicolinate synthase (EC 4.3.3.7). Genes: dapA (Spica_0949, F8F2I4)
  L-aspartate 4-semialdehyde + pyruvate = (2S,4S)-4-hydroxy-2,3,4,5-tetrahydrodipicolinate + H2O + H(+) [RHEA:34171]
Step 4 of 4: 4-hydroxy-tetrahydrodipicolinate reductase (EC 1.17.1.8). Genes: dapB (Spica_0948, F8F2I3)
  (S)-2,3,4,5-tetrahydrodipicolinate + NAD(+) + H2O = (2S,4S)-4-hydroxy-2,3,4,5-tetrahydrodipicolinate + NADH + H(+) [RHEA:35323]
  (S)-2,3,4,5-tetrahydrodipicolinate + NADP(+) + H2O = (2S,4S)-4-hydroxy-2,3,4,5-tetrahydrodipicolinate + NADPH + H(+) [RHEA:35331]

Sub-pathway: LL-2,6-diaminopimelate from (S)-tetrahydrodipicolinate (aminotransferase route)
Step 1 of 1: LL-diaminopimelate aminotransferase (EC 2.6.1.83). Genes: dapL (Spica_0952, F8F2I7)
  (2S,6S)-2,6-diaminopimelate + 2-oxoglutarate = (S)-2,3,4,5-tetrahydrodipicolinate + L-glutamate + H2O + H(+) [RHEA:23988]

Not placed at a step:
Other members. Genes: Spica_0950 (F8F2I5)

Pathway: L-lysine biosynthesis via DAP pathway (amino-acid biosynthesis) in Gracilinema caldarium DSM 7334.
